Organism: Panicum hallii
Source: MapMan bin assignment (PLAZA 5.0)

Genes assigned to this bin (1):
- Pahal.5G252100

MapMan bin: Chromatin organisation > DNA methylation > ROS1-mediated DNA demethylation > regulatory factor (MEM1)
Identifier: 12.5.3.3
Parent bin: Chromatin organisation > DNA methylation > ROS1-mediated DNA demethylation
